AMP biosynthesis via de novo pathway in Enorma massiliensis

Class: Purine metabolism. Proteins placed by automatic annotation (unreviewed entries).

Sub-pathway: AMP from IMP
Step 1 of 2: adenylosuccinate synthase (EC 6.3.4.4). Genes: purA (B5G21_05140, A0A1Y3U2Q6)
  IMP + L-aspartate + GTP = N(6)-(1,2-dicarboxyethyl)-AMP + GDP + phosphate + 2 H(+) [RHEA:15753]
Step 2 of 2: adenylosuccinate lyase (EC 4.3.2.2). Genes: B5G21_05965 (A0A1Y3U3L3)
  (2S)-2-[5-amino-1-(5-phospho-beta-D-ribosyl)imidazole-4-carboxamido]succinate = 5-amino-1-(5-phospho-beta-D-ribosyl)imidazole-4-carboxamide + fumarate [RHEA:23920]
  N(6)-(1,2-dicarboxyethyl)-AMP = fumarate + AMP [RHEA:16853]
